Organism: Selaginella moellendorffii
Source: MapMan bin assignment (PLAZA 5.0)

Genes assigned to this bin (1):
- SMO367G0867

MapMan bin: Lipid metabolism > glycerolipid biosynthesis > phosphatidylglycerol > phosphatidylglycerophosphate phosphatase (PGPP)
Identifier: 5.2.7.3
Parent bin: Lipid metabolism > glycerolipid biosynthesis > phosphatidylglycerol
